# Arginine and proline metabolism - Phocoena sinus (vaquita)
KEGG pathway psiu00330
Organism: Phocoena sinus (vaquita) (Eukaryotes > Animals > Mammals > Artiodactyla)
Derived from the reference map by orthology, which does not show that the pathway is active here.
Class: Metabolism > Amino acid metabolism

## Proline metabolism (module M00972, complete in this genome)
1) L-Ornithine <=> L-Glutamate 5-semialdehyde. L-Ornithine + 2-Oxoglutarate <=> L-Glutamate 5-semialdehyde + L-Glutamate (R00667, EC 2.6.1.13). Catalysed by ornithine--oxo-acid transaminase: OAT (116741854).
2) L-Glutamate 5-semialdehyde <=> (S)-1-Pyrroline-5-carboxylate. L-Glutamate 5-semialdehyde <=> (S)-1-Pyrroline-5-carboxylate + H2O (R03314). Non-enzymatic.
3) (S)-1-Pyrroline-5-carboxylate <=> L-Proline. L-Proline + NAD+ <=> (S)-1-Pyrroline-5-carboxylate + NADH + H+ (R01248, EC 1.5.1.2). Catalysed by pyrroline-5-carboxylate reductase: PYCR3 (116742437), PYCR1 (116746361), PYCR2 (116748742). Alternatively: L-Proline + NADP+ <=> (S)-1-Pyrroline-5-carboxylate + NADPH + H+ (R01251, EC 1.5.1.2). Catalysed by pyrroline-5-carboxylate reductase: PYCR3, PYCR1, PYCR2.
4) L-Proline => (S)-1-Pyrroline-5-carboxylate. L-Proline + Quinone <=> (S)-1-Pyrroline-5-carboxylate + Hydroquinone (R01253, EC 1.5.5.2). Catalysed by proline dehydrogenase: 116765133.

## Creatine pathway (module M00047, complete in this genome)
1) L-Arginine <=> Guanidinoacetate. L-Arginine + Glycine <=> L-Ornithine + Guanidinoacetate (R00565, EC 2.1.4.1). Catalysed by glycine amidinotransferase: GATM (116749534).
2) Guanidinoacetate => Creatine. S-Adenosyl-L-methionine + Guanidinoacetate <=> S-Adenosyl-L-homocysteine + Creatine (R01883, EC 2.1.1.2). Catalysed by guanidinoacetate N-methyltransferase: GAMT (116751826), 116754479.
3) Creatine => Phosphocreatine. ATP + Creatine <=> ADP + Phosphocreatine (R01881, EC 2.7.3.2). Catalysed by creatine kinase: CKB (116749480), CKMT1A (116749903), CKMT2 (116752247); creatine kinase M-type: CKM (116743592).
4) Phosphocreatine => Creatinine. Phosphocreatine <=> Creatinine + Orthophosphate (R07420). Non-enzymatic.

## Proline biosynthesis, glutamate => proline (module M00015, complete in this genome)
1) L-Glutamate => L-Glutamyl 5-phosphate. ATP + L-Glutamate <=> ADP + L-Glutamyl 5-phosphate (R00239, EC 2.7.2.11). Catalysed by delta-1-pyrroline-5-carboxylate synthetase: ALDH18A1 (116741381).
2) L-Glutamyl 5-phosphate => L-Glutamate 5-semialdehyde. L-Glutamate 5-semialdehyde + Orthophosphate + NADP+ <=> L-Glutamyl 5-phosphate + NADPH + H+ (R03313, EC 1.2.1.41). Catalysed by delta-1-pyrroline-5-carboxylate synthetase: ALDH18A1.
3) L-Glutamate 5-semialdehyde <=> (S)-1-Pyrroline-5-carboxylate. L-Glutamate 5-semialdehyde <=> (S)-1-Pyrroline-5-carboxylate + H2O (R03314). Non-enzymatic.
4) (S)-1-Pyrroline-5-carboxylate <=> L-Proline. Reaction R01251 (PYCR3, PYCR1, PYCR2), as in step 3 of module M00972.

## Polyamine biosynthesis, arginine => ornithine => putrescine (module M00134, complete in this genome)
1) L-Arginine => L-Ornithine. L-Arginine + H2O <=> L-Ornithine + Urea (R00551, EC 3.5.3.1). Catalysed by arginase: ARG2 (116748689), ARG1 (116763405).
2) L-Ornithine => Putrescine. L-Ornithine <=> Putrescine + CO2 (R00670, EC 4.1.1.17). Catalysed by ornithine decarboxylase: 116749236, ODC1 (116764275).

## GABA biosynthesis, eukaryotes, putrescine => GABA (module M00135, complete in this genome)
1) Putrescine => N-Acetylputrescine. Reaction R01156. No gene is listed for this step.
2) N-Acetylputrescine => N4-Acetylaminobutanal. N-Acetylputrescine + H2O + Oxygen <=> N4-Acetylaminobutanal + Ammonia + Hydrogen peroxide (R04025, EC 1.4.3.4). Catalysed by monoamine oxidase: MAOB (116747675), MAOA (116747892).
3) N4-Acetylaminobutanal => 4-Acetamidobutanoate. N4-Acetylaminobutanal + NAD+ + H2O <=> 4-Acetamidobutanoate + NADH + H+ (R05050, EC 1.2.1.3). Catalysed by aldehyde dehydrogenase (NAD+): ALDH2 (116739066), ALDH3A2 (116745040), ALDH1B1 (116755633); aldehyde dehydrogenase family 9 member A1: ALDH9A1 (116754267); aldehyde dehydrogenase family 7 member A1: ALDH7A1 (116750599).
4) 4-Acetamidobutanoate => 4-Aminobutanoate. Reaction R01987. No gene is listed for this step.

## Polyamine biosynthesis, arginine => agmatine => putrescine => spermidine (module M00133, partly present)
1) L-Arginine => Agmatine. L-Arginine <=> Agmatine + CO2 (R00566, EC 4.1.1.19). Catalysed by arginine decarboxylase: AZIN2 (116741637).
2) Agmatine => Putrescine. Reaction R01157. No gene is listed for this step.
3) New starting compound: S-Adenosyl-L-methionine => S-Adenosylmethioninamine. S-Adenosyl-L-methionine + H+ <=> S-Adenosylmethioninamine + CO2 (R00178, EC 4.1.1.50). Catalysed by S-adenosylmethionine decarboxylase: 116738872, 116738973, 116739905, AMD1 (116763471).
4) S-Adenosylmethioninamine + Putrescine => Spermidine. S-Adenosylmethioninamine + Putrescine <=> 5'-Methylthioadenosine + Spermidine (R01920, EC 2.5.1.16). Catalysed by spermidine synthase: SRM (116759006).

## Further reactions
* L-Glutamate 5-semialdehyde => L-Glutamate. L-Glutamate 5-semialdehyde + NADP+ + H2O <=> L-Glutamate + NADPH + H+ (R13148, EC 1.2.1.88). Catalysed by 1-pyrroline-5-carboxylate dehydrogenase: ALDH4A1 (116749779).
* L-Arginine => N(omega)-Hydroxyarginine. L-Arginine + Oxygen + NADPH + H+ <=> N(omega)-Hydroxyarginine + NADP+ + H2O (R00558, EC 1.14.13.39). Catalysed by nitric-oxide synthase, brain: NOS1 (116738822); nitric-oxide synthase, inducible: NOS2 (116745263); nitric-oxide synthase, endothelial: NOS3 (116759107).
* N(omega)-Hydroxyarginine => Nitric oxide. NADPH + 2 N(omega)-Hydroxyarginine + 2 Oxygen + H+ <=> NADP+ + 2 Nitric oxide + 2 L-Citrulline + 2 H2O (R00111, EC 1.14.13.39). Catalysed by nitric-oxide synthase, brain: NOS1; nitric-oxide synthase, inducible: NOS2; nitric-oxide synthase, endothelial: NOS3.
* 4-Guanidinobutanoate <=> 4-Aminobutanoate. 4-Guanidinobutanoate + H2O <=> 4-Aminobutanoate + Urea (R01990, EC 3.5.3.7). Catalysed by taurocyamine/4-guanidinobutanoate/3-guanidinopropanoate hydrolase: AGMAT (116748453).
* 4-Aminobutanoate => 4-Guanidinobutanoate. L-Arginine + 4-Aminobutanoate <=> L-Ornithine + 4-Guanidinobutanoate (R01989, EC 2.1.4.1). Catalysed by glycine amidinotransferase: GATM.
* 4-Aminobutanoate <=> Homocarnosine. ATP + L-Histidine + 4-Aminobutanoate <=> ADP + Orthophosphate + Homocarnosine (R01991, EC 6.3.2.11). Catalysed by carnosine synthase: RPS6KB2 (116757789).
* 4-Aminobutanoate => Homocarnosine. Homocarnosine + H2O <=> 4-Aminobutanoate + L-Histidine (R01992, EC 3.4.13.18, 3.4.13.20). Catalysed by beta-Ala-His dipeptidase: CNDP1 (116765104); cytosolic nonspecific dipeptidase: CNDP2 (116765186).
* Putrescine => 4-Aminobutyraldehyde. Putrescine + Oxygen + H2O <=> 4-Aminobutyraldehyde + Ammonia + Hydrogen peroxide (R01151, EC 1.4.3.22). Catalysed by diamine oxidase: AOC1 (116759874).
* 4-Aminobutyraldehyde => 4-Aminobutanoate. 4-Aminobutyraldehyde + NADP+ + H2O <=> 4-Aminobutanoate + NADPH + H+ (R01986, EC 1.2.1.3). Catalysed by aldehyde dehydrogenase (NAD+): ALDH2, ALDH3A2, ALDH1B1; aldehyde dehydrogenase family 9 member A1: ALDH9A1; aldehyde dehydrogenase family 7 member A1: ALDH7A1.
* 4-Aminobutyraldehyde => 4-Aminobutanoate. 4-Aminobutyraldehyde + NAD+ + H2O <=> 4-Aminobutanoate + NADH + H+ (R02549, EC 1.2.1.3). Catalysed by aldehyde dehydrogenase (NAD+): ALDH2, ALDH3A2, ALDH1B1; aldehyde dehydrogenase family 9 member A1: ALDH9A1; aldehyde dehydrogenase family 7 member A1: ALDH7A1.
* Putrescine => N-Acetylputrescine. Acetyl-CoA + Putrescine <=> CoA + N-Acetylputrescine (R01154, EC 2.3.1.57). Catalysed by diamine N-acetyltransferase: SAT2 (116745273), SAT1 (116747884).
* S-Adenosylmethioninamine + Spermidine => Spermine. S-Adenosylmethioninamine + Spermidine <=> 5'-Methylthioadenosine + Spermine (R02869, EC 2.5.1.22). Catalysed by spermine synthase: 116747534, SMS (116747760).
* Spermine => Spermidine. Spermine + Oxygen + H2O <=> Spermidine + 3-Aminopropanal + Hydrogen peroxide (R09076, EC 1.5.3.16). Catalysed by spermine oxidase: SMOX (116740754).
* L-Glutamate 5-semialdehyde => L-Glutamate. L-Glutamate 5-semialdehyde + NAD+ + H2O <=> L-Glutamate + NADH + H+ (R00245, EC 1.2.1.88). Catalysed by 1-pyrroline-5-carboxylate dehydrogenase: ALDH4A1.
* (S)-1-Pyrroline-5-carboxylate => L-Glutamate. (S)-1-Pyrroline-5-carboxylate + NAD+ + 2 H2O <=> L-Glutamate + NADH + H+ (R00707, EC 1.2.1.88). Catalysed by 1-pyrroline-5-carboxylate dehydrogenase: ALDH4A1.
* L-Proline => Hydroxyproline. L-Proline + 2-Oxoglutarate + Oxygen <=> Hydroxyproline + Succinate + CO2 (R01252, EC 1.14.11.2). Catalysed by prolyl 4-hydroxylase: P4HA1 (116741359), P4HA2 (116750557), P4HA3 (116758505).
* Hydroxyproline => L-1-Pyrroline-3-hydroxy-5-carboxylate. Hydroxyproline + Quinone <=> L-1-Pyrroline-3-hydroxy-5-carboxylate + Hydroquinone (R03295, EC 1.5.5.3). Catalysed by hydroxyproline dehydrogenase: PRODH2 (116744597).
* L-1-Pyrroline-3-hydroxy-5-carboxylate => Hydroxyproline. Hydroxyproline + NAD+ <=> L-1-Pyrroline-3-hydroxy-5-carboxylate + NADH + H+ (R03291, EC 1.5.1.2). Catalysed by pyrroline-5-carboxylate reductase: PYCR3, PYCR1, PYCR2.
* L-1-Pyrroline-3-hydroxy-5-carboxylate => Hydroxyproline. Hydroxyproline + NADP+ <=> L-1-Pyrroline-3-hydroxy-5-carboxylate + NADPH + H+ (R03293, EC 1.5.1.2). Catalysed by pyrroline-5-carboxylate reductase: PYCR3, PYCR1, PYCR2.
* L-4-Hydroxyglutamate semialdehyde => L-erythro-4-Hydroxyglutamate. L-erythro-4-Hydroxyglutamate + NADH + H+ <=> L-4-Hydroxyglutamate semialdehyde + NAD+ + H2O (R05051, EC 1.2.1.88). Catalysed by 1-pyrroline-5-carboxylate dehydrogenase: ALDH4A1.
* L-erythro-4-Hydroxyglutamate => (4R)-4-Hydroxy-2-oxoglutarate. L-erythro-4-Hydroxyglutamate + 2-Oxoglutarate <=> (4R)-4-Hydroxy-2-oxoglutarate + L-Glutamate (R05052, EC 2.6.1.1). Catalysed by aspartate aminotransferase, cytoplasmic: GOT1 (116741532), GOT1L1 (116746847); aspartate aminotransferase, mitochondrial: GOT2 (116744462).
* (4R)-4-Hydroxy-2-oxoglutarate => Glyoxylate + Pyruvate. (4R)-4-Hydroxy-2-oxoglutarate <=> Pyruvate + Glyoxylate (R00471, EC 4.1.3.16). Catalysed by 4-hydroxy-2-oxoglutarate aldolase: HOGA1 (116741875).
* L-1-Pyrroline-3-hydroxy-5-carboxylate => L-erythro-4-Hydroxyglutamate. L-1-Pyrroline-3-hydroxy-5-carboxylate + NAD+ + 2 H2O <=> L-erythro-4-Hydroxyglutamate + NADH + H+ (R04444, EC 1.2.1.88). Catalysed by 1-pyrroline-5-carboxylate dehydrogenase: ALDH4A1.
* L-1-Pyrroline-3-hydroxy-5-carboxylate => L-erythro-4-Hydroxyglutamate. L-1-Pyrroline-3-hydroxy-5-carboxylate + NADP+ + 2 H2O <=> L-erythro-4-Hydroxyglutamate + NADPH + H+ (R04445, EC 1.2.1.88). Catalysed by 1-pyrroline-5-carboxylate dehydrogenase: ALDH4A1.
* D-Proline => 1-Pyrroline-2-carboxylate. D-Proline + Oxygen <=> 1-Pyrroline-2-carboxylate + Hydrogen peroxide (R02894, EC 1.4.3.3). Catalysed by D-amino-acid oxidase: DAO (116765068).
* Peptide => L-Proline. Peptide + H2O <=> L-Proline + Peptide (R00135, EC 3.4.11.5). Catalysed by cytosol aminopeptidase: LAP3 (116754284).
* trans-3-Hydroxy-L-proline => 1-Pyrroline-2-carboxylate. trans-3-Hydroxy-L-proline <=> 1-Pyrroline-2-carboxylate + H2O (R04374, EC 4.2.1.77). Catalysed by trans-L-3-hydroxyproline dehydratase: L3HYPDH (116749971).

## Modules complete in this genome
* Polyamine biosynthesis, arginine => ornithine => putrescine (M00134)
* GABA biosynthesis, eukaryotes, putrescine => GABA (M00135)
* Creatine pathway (M00047)
* Proline biosynthesis, glutamate => proline (M00015)
* Proline degradation, proline => glutamate (M00970)
* Proline metabolism (M00972)
